Glycolysis / Gluconeogenesis - Puccinia striiformis f. sp. tritici (wheat yellow rust fungus)
KEGG pathway pstr00010
Organism: Puccinia striiformis f. sp. tritici (wheat yellow rust fungus) (Eukaryotes > Fungi > Basidiomycetes > Pucciniomycetes)
The steps and any description are KEGG's general ones. This genome's genes are matched to them by orthology.
Class: Metabolism > Carbohydrate metabolism

[Glycolysis (Embden-Meyerhof pathway), glucose => pyruvate (module M00001, complete in this genome)]
Step 1: alpha-D-Glucose => alpha-D-Glucose 6-phosphate. ATP + alpha-D-Glucose <=> ADP + alpha-D-Glucose 6-phosphate (R01786, EC 2.7.1.1). Catalysed by hexokinase: Pst134EA_021483, Pst134EA_026996.
Step 2: alpha-D-Glucose 6-phosphate <=> D-Fructose 6-phosphate (R13199, EC 5.3.1.9). Catalysed by glucose-6-phosphate isomerase: Pst134EA_024390.
Step 3: D-Fructose 6-phosphate => D-Fructose 1,6-bisphosphate. ATP + D-Fructose 6-phosphate <=> ADP + D-Fructose 1,6-bisphosphate (R00756, EC 2.7.1.11). Catalysed by 6-phosphofructokinase 1: Pst134EA_028218, Pst134EA_032278.
Step 4: D-Fructose 1,6-bisphosphate <=> Glycerone phosphate + D-Glyceraldehyde 3-phosphate (R01068, EC 4.1.2.13). Catalysed by fructose-bisphosphate aldolase, class II: Pst134EA_013487.
Step 5: Glycerone phosphate <=> D-Glyceraldehyde 3-phosphate. D-Glyceraldehyde 3-phosphate <=> Glycerone phosphate (R01015, EC 5.3.1.1). Catalysed by triosephosphate isomerase (TIM): Pst134EA_001087.
Step 6: D-Glyceraldehyde 3-phosphate <=> 3-Phospho-D-glyceroyl phosphate. D-Glyceraldehyde 3-phosphate + Orthophosphate + NAD+ <=> 3-Phospho-D-glyceroyl phosphate + NADH + H+ (R01061, EC 1.2.1.12). Catalysed by glyceraldehyde 3-phosphate dehydrogenase (phosphorylating): Pst134EA_017387.
Step 7: 3-Phospho-D-glyceroyl phosphate <=> 3-Phospho-D-glycerate. ATP + 3-Phospho-D-glycerate <=> ADP + 3-Phospho-D-glyceroyl phosphate (R01512, EC 2.7.2.3). Catalysed by phosphoglycerate kinase: Pst134EA_021360, Pst134EA_031782.
Step 8: 3-Phospho-D-glycerate <=> 2-Phospho-D-glycerate. 2-Phospho-D-glycerate <=> 3-Phospho-D-glycerate (R01518, EC 5.4.2.11). Catalysed by 2,3-bisphosphoglycerate-dependent phosphoglycerate mutase: Pst134EA_004872, Pst134EA_004907, Pst134EA_027865.
Step 9: 2-Phospho-D-glycerate <=> Phosphoenolpyruvate. 2-Phospho-D-glycerate <=> Phosphoenolpyruvate + H2O (R00658, EC 4.2.1.11). Catalysed by enolase 1/2/3: Pst134EA_015436.
Step 10: Phosphoenolpyruvate => Pyruvate. ATP + Pyruvate <=> ADP + Phosphoenolpyruvate (R00200, EC 2.7.1.40). Catalysed by pyruvate kinase: Pst134EA_011233.

[Pyruvate oxidation, pyruvate => acetyl-CoA (module M00307, complete in this genome)]
Step 1: Pyruvate + Thiamin diphosphate => 2-(alpha-Hydroxyethyl)thiamine diphosphate. Pyruvate + Thiamin diphosphate <=> 2-(alpha-Hydroxyethyl)thiamine diphosphate + CO2 (R00014, EC 1.2.4.1). Catalysed by pyruvate dehydrogenase E1 component subunit alpha: Pst134EA_029419; pyruvate dehydrogenase E1 component subunit beta: Pst134EA_011042.
Step 2: 2-(alpha-Hydroxyethyl)thiamine diphosphate + Enzyme N6-(lipoyl)lysine <=> [Dihydrolipoyllysine-residue acetyltransferase] S-acetyldihydrolipoyllysine + Thiamin diphosphate (R03270, EC 1.2.4.1). Catalysed by pyruvate dehydrogenase E1 component subunit alpha: Pst134EA_029419; pyruvate dehydrogenase E1 component subunit beta: Pst134EA_011042.
Step 3: [Dihydrolipoyllysine-residue acetyltransferase] S-acetyldihydrolipoyllysine <=> Acetyl-CoA + Enzyme N6-(dihydrolipoyl)lysine. Acetyl-CoA + Enzyme N6-(dihydrolipoyl)lysine <=> CoA + [Dihydrolipoyllysine-residue acetyltransferase] S-acetyldihydrolipoyllysine (R02569, EC 2.3.1.12). Catalysed by pyruvate dehydrogenase E2 component (dihydrolipoyllysine-residue acetyltransferase): Pst134EA_007689.
* Alternative to steps 1-3: Pyruvate => Acetyl-CoA. Pyruvate + CoA + NAD+ <=> Acetyl-CoA + CO2 + NADH + H+ (R00209, EC 1.2.1.104). Catalysed by pyruvate dehydrogenase E1 component subunit alpha: Pst134EA_029419; pyruvate dehydrogenase E1 component subunit beta: Pst134EA_011042; dihydrolipoyl dehydrogenase: Pst134EA_017935; pyruvate dehydrogenase E2 component (dihydrolipoyllysine-residue acetyltransferase): Pst134EA_007689.
Step 4: Enzyme N6-(dihydrolipoyl)lysine <=> Enzyme N6-(lipoyl)lysine. Enzyme N6-(dihydrolipoyl)lysine + NAD+ <=> Enzyme N6-(lipoyl)lysine + NADH + H+ (R07618, EC 1.8.1.4). Catalysed by dihydrolipoyl dehydrogenase: Pst134EA_017935.

[Further reactions]
* Oxaloacetate => Phosphoenolpyruvate. ATP + Oxaloacetate <=> ADP + Phosphoenolpyruvate + CO2 (R00341, EC 4.1.1.49). Catalysed by phosphoenolpyruvate carboxykinase (ATP): Pst134EA_022703.
* alpha-D-Glucose <=> beta-D-Glucose (R01602, EC 5.1.3.3). Catalysed by aldose 1-epimerase: Pst134EA_030386.
* beta-D-Glucose => beta-D-Glucose 6-phosphate. ATP + beta-D-Glucose <=> ADP + beta-D-Glucose 6-phosphate (R01600, EC 2.7.1.1). Catalysed by hexokinase: Pst134EA_021483, Pst134EA_026996.
* alpha-D-Glucose 6-phosphate <=> beta-D-Glucose 6-phosphate (R02739, EC 5.1.3.15, 5.3.1.9). Catalysed by glucose-6-phosphate 1-epimerase: Pst134EA_007529; glucose-6-phosphate isomerase: Pst134EA_024390.
* alpha-D-Glucose 6-phosphate <=> beta-D-Fructose 6-phosphate (R02740, EC 5.3.1.9). Catalysed by glucose-6-phosphate isomerase: Pst134EA_024390.
* Acetate => Acetyl-CoA. ATP + Acetate + CoA <=> AMP + Diphosphate + Acetyl-CoA (R00235, EC 6.2.1.1). Catalysed by acetyl-CoA synthetase: Pst134EA_030569.
* Acetaldehyde <=> Acetate. Acetaldehyde + NAD+ + H2O <=> Acetate + NADH + H+ (R00710, EC 1.2.1.3). Catalysed by aldehyde dehydrogenase (NAD+): Pst134EA_004723, Pst134EA_004724, Pst134EA_009153, Pst134EA_020715, Pst134EA_026680, Pst134EA_026681; aldehyde dehydrogenase family 7 member A1: Pst134EA_000687.
* Ethanol <=> Acetaldehyde. Ethanol + NAD+ <=> Acetaldehyde + NADH + H+ (R00754, EC 1.1.1.1). Catalysed by S-(hydroxymethyl)glutathione dehydrogenase / alcohol dehydrogenase: Pst134EA_028170.
* D-Glucose 1-phosphate <=> alpha-D-Glucose 6-phosphate (R00959, EC 5.4.2.2). Catalysed by phosphoglucomutase: Pst134EA_009213.

[Modules complete in this genome]
* Glycolysis, core module involving three-carbon compounds (M00002)
* Glycolysis (Embden-Meyerhof pathway), glucose => pyruvate (M00001)
* Pyruvate oxidation, pyruvate => acetyl-CoA (M00307)
